Organism: Homo sapiens
Evidence: text mining, prediction, high-throughput screens or automatic expansion of pathway diagrams; not curated as such by hand

Text-mined or predicted regulation:
Transcription factors without a cited paper, each regulates transcription of [this gene product]: FOS, MITF, TFAP2C [PAZAR, DoRothEA confidence D]

Target: RFPL1
Identifier: O75677
Protein name: Ret finger protein-like 1